Organism: Sequoiadendron giganteum
Source: MapMan bin assignment (PLAZA 5.0)

Subgroup 1 (6):
SEGI_20655, SEGI_26765, SEGI_28878, SEGI_29663, SEGI_36367, SEGI_37362

Subgroup 2 (5):
SEGI_16704, SEGI_15492, SEGI_28712, SEGI_32849, SEGI_15802

MapMan bin: RNA biosynthesis > transcriptional regulation > NIN-like  transcription factor superfamily
Identifier: 15.5.6
Parent bin: RNA biosynthesis > transcriptional regulation
Child terms with annotated genes: RNA biosynthesis > transcriptional regulation > NIN-like  transcription factor superfamily > transcription factor (RKD) (6); RNA biosynthesis > transcriptional regulation > NIN-like  transcription factor superfamily > transcription factor (NLP) (5)
